A KEGG organism pathway
Organism: Bradyrhizobium sp. BTAi1 (Prokaryotes > Bacteria > Alphaproteobacteria > Bradyrhizobium)
Projected from a reference pathway through KEGG orthologs, so not all of it need apply to this organism.

## Reactions
  Anthranilate => Anthraniloyl-CoA. ATP + Anthranilate + CoA <=> AMP + Diphosphate + Anthraniloyl-CoA (R00982, EC 6.2.1.32). Catalysed by 2-aminobenzoate-CoA ligase: BBta_2688.
  Anthraniloyl-CoA => 2-Amino-5-oxocyclohex-1-enecarbonyl-CoA. Anthraniloyl-CoA + Oxygen + 2 NADH + 2 H+ <=> 2-Amino-5-oxocyclohex-1-enecarbonyl-CoA + H2O + 2 NAD+ (R03998, EC 1.14.13.40). Catalysed by anthraniloyl-CoA monooxygenase: BBta_2683.
  Anthraniloyl-CoA => 2-Amino-5-oxocyclohex-1-enecarbonyl-CoA. Anthraniloyl-CoA + Oxygen + 2 NADPH + 2 H+ <=> 2-Amino-5-oxocyclohex-1-enecarbonyl-CoA + H2O + 2 NADP+ (R03999, EC 1.14.13.40). Catalysed by anthraniloyl-CoA monooxygenase: BBta_2683.
  Benzoyl phosphate => Benzoate. Benzoyl phosphate + H2O <=> Benzoate + Orthophosphate (R01421, EC 3.6.1.7). Catalysed by acylphosphatase: BBta_4900.
  4-Hydroxybenzoate => 4-Hydroxybenzoyl-CoA. ATP + 4-Hydroxybenzoate + CoA <=> AMP + Diphosphate + 4-Hydroxybenzoyl-CoA (R01300, EC 6.2.1.27). Catalysed by 4-hydroxybenzoate-CoA ligase: BBta_0747.
  Benzoate => Benzoyl-CoA. ATP + Benzoate + CoA <=> AMP + Diphosphate + Benzoyl-CoA (R01422, EC 6.2.1.25). Catalysed by 4-hydroxybenzoate-CoA ligase: BBta_0747; benzoate-CoA ligase: badA (BBta_6637).
  Vanillate => 3,4-Dihydroxybenzoate. Vanillate + Oxygen + NADH + H+ <=> 3,4-Dihydroxybenzoate + NAD+ + H2O + Formaldehyde (R05274, EC 1.14.13.82). Catalysed by vanillate monooxygenase: BBta_2184; vanillate monooxygenase ferredoxin subunit: BBta_2186, vanB (BBta_2173).
  3,4-Dihydroxybenzoate => 4-Carboxy-2-hydroxymuconate semialdehyde. 3,4-Dihydroxybenzoate + Oxygen <=> 4-Carboxy-2-hydroxymuconate semialdehyde (R01632, EC 1.13.11.8). Catalysed by protocatechuate 4,5-dioxygenase, alpha chain: ligA (BBta_2701), BBta_2733; protocatechuate 4,5-dioxygenase, beta chain: ligB (BBta_2702), mhpB (BBta_2734).
  (S)-Mandelate <=> (R)-Mandelate (R03791, EC 5.1.2.2). Catalysed by mandelate racemase: BBta_4577.
  4-Hydroxybenzaldehyde => 4-Hydroxybenzoate. 4-Hydroxybenzaldehyde + NAD+ + H2O <=> 4-Hydroxybenzoate + NADH + H+ (R01293, EC 1.2.1.28). Catalysed by benzaldehyde dehydrogenase (NAD): xylC (BBta_6645).
  4-Hydroxyphenylglyoxylate => 4-Hydroxybenzaldehyde. 4-Hydroxyphenylglyoxylate <=> 4-Hydroxybenzaldehyde + CO2 (R02672, EC 4.1.1.7). Catalysed by benzoylformate decarboxylase: mdlC (BBta_6666), BBta_1644.
  alpha-Oxo-benzeneacetic acid => Benzaldehyde. alpha-Oxo-benzeneacetic acid <=> Benzaldehyde + CO2 (R01764, EC 4.1.1.7). Catalysed by benzoylformate decarboxylase: mdlC, BBta_1644.
  Benzaldehyde => Benzoate. Benzaldehyde + NAD+ + H2O <=> Benzoate + NADH + H+ (R01419, EC 1.2.1.28). Catalysed by benzaldehyde dehydrogenase (NAD): xylC.
  Phenol => Catechol. Phenol + Oxygen + NADPH + H+ <=> Catechol + NADP+ + H2O (R00815, EC 1.14.13.7). Catalysed by phenol 2-monooxygenase (NADPH): BBta_5688.
  Crotonoyl-CoA => (S)-3-Hydroxybutanoyl-CoA. (S)-3-Hydroxybutanoyl-CoA <=> Crotonoyl-CoA + H2O (R03026, EC 4.2.1.17). Catalysed by enoyl-CoA hydratase: BBta_3005.
  Thiobenzamide => Thiobenzamide S-oxide. Thiobenzamide + Oxygen + NADPH + H+ <=> Thiobenzamide S-oxide + NADP+ + H2O (R07836, EC 1.14.13.-). Catalysed by monooxygenase: BBta_5690.
  Thiobenzamide S-oxide => Thiobenzamide S,S-dioxide. Thiobenzamide S-oxide + NADPH + H+ + Oxygen <=> Thiobenzamide S,S-dioxide + NADP+ + H2O (R07837, EC 1.14.13.-). Catalysed by monooxygenase: BBta_5690.
  Benzonitrile => Benzoate. Benzonitrile + 2 H2O <=> Benzoate + Ammonia (R05591, EC 3.5.5.1). Catalysed by nitrilase: nitA (BBta_4766).
  Benzonitrile => Benzamide. Benzonitrile + H2O <=> Benzamide (R05596, EC 4.2.1.84). Catalysed by nitrile hydratase subunit alpha: nthA (BBta_4085); nitrile hydratase subunit beta: nthB (BBta_4084).
  Benzamide => Benzoate. Benzamide + H2O <=> Benzoate + Ammonia (R05590, EC 3.5.1.4). Catalysed by amidase: BBta_5240, BBta_6296, BBta_7130, BBta_2877, amiE (BBta_1958), BBta_3796, bam (BBta_2081), BBta_4447, bam (BBta_2400), BBta_6135, BBta_7187.
  3-O-Methylgallate => 2-Pyrone-4,6-dicarboxylate. 3-O-Methylgallate + Oxygen <=> 2-Pyrone-4,6-dicarboxylate + Methanol (R04280, EC 1.13.11.8). Catalysed by protocatechuate 4,5-dioxygenase, alpha chain: ligA, BBta_2733; protocatechuate 4,5-dioxygenase, beta chain: ligB, mhpB.
  2-Pyrone-4,6-dicarboxylate => (1E)-4-Oxobut-1-ene-1,2,4-tricarboxylate. 2-Pyrone-4,6-dicarboxylate + H2O <=> (1E)-4-Oxobut-1-ene-1,2,4-tricarboxylate (R04277, EC 3.1.1.57). Catalysed by 2-pyrone-4,6-dicarboxylate lactonase: ligI (BBta_2700), BBta_2744.
  Gallate => (1E)-4-Oxobut-1-ene-1,2,4-tricarboxylate. Gallate + Oxygen <=> (1E)-4-Oxobut-1-ene-1,2,4-tricarboxylate (R09565, EC 1.13.11.57, 1.13.11.8). Catalysed by gallate dioxygenase: ligB (BBta_2174); protocatechuate 4,5-dioxygenase, alpha chain: ligA, BBta_2733; protocatechuate 4,5-dioxygenase, beta chain: ligB, mhpB.
  3-O-Methylgallate => 4-Carboxy-2-hydroxy-6-methoxy-6-oxohexa-2,4-dienoate. 3-O-Methylgallate + Oxygen <=> 4-Carboxy-2-hydroxy-6-methoxy-6-oxohexa-2,4-dienoate (R09272, EC 1.13.11.8). Catalysed by protocatechuate 4,5-dioxygenase, alpha chain: ligA, BBta_2733; protocatechuate 4,5-dioxygenase, beta chain: ligB, mhpB.
  2-Hydroxy-2-hydropyrone-4,6-dicarboxylate + NAD+ <=> 2-Pyrone-4,6-dicarboxylate + NADH + H+ (R04278, EC 1.1.1.312). Catalysed by 2-hydroxy-4-carboxymuconate semialdehyde hemiacetal dehydrogenase: ligC (BBta_2703).
  2-Hydroxy-2-hydropyrone-4,6-dicarboxylate + NADP+ <=> 2-Pyrone-4,6-dicarboxylate + NADPH + H+ (R04279, EC 1.1.1.312). Catalysed by 2-hydroxy-4-carboxymuconate semialdehyde hemiacetal dehydrogenase: ligC.

This pathway is Aminobenzoate degradation - Bradyrhizobium sp. BTAi1.
KEGG pathway bbt00627
Class: Metabolism > Xenobiotics biodegradation and metabolism
